Organism: Mycolicibacterium iranicum. Proteins placed by automatic annotation (unreviewed entries).

Sub-pathway: (S)-malate from isocitrate
Step 2 of 2: malate synthase (EC 2.3.3.9). Genes: glcB (FHR72_004134, A0A839Q9G7)
  glyoxylate + acetyl-CoA + H2O = (S)-malate + CoA + H(+) [RHEA:18181]

Pathway: glyoxylate cycle (carbohydrate metabolism) in Mycolicibacterium iranicum.
